A KEGG organism pathway
Organism: Candidatus Electrothrix laxa (Prokaryotes > Bacteria > Thermodesulfobacteriota > Electrothrix)
Projected from a reference pathway through KEGG orthologs, so not all of it need apply to this organism.
Only part of this genome's gene assignments is listed here.

Genes
* ligA (KKHLCK_13345): DNA ligase (NAD+) [K01972; EC 6.5.1.2]
* polA (KKHLCK_11070): DNA polymerase I [K02335; EC 2.7.7.7]
* uvrC (KKHLCK_12485): excinuclease ABC subunit C [K03703]

The pathway described above: Nucleotide excision repair - Candidatus Electrothrix laxa
KEGG pathway elax03420
Class: Genetic Information Processing > Replication and repair
